Fatty acids biosynthesis in Stappia indica PHM037

Genome GCF_009789575.1 (Alphaproteobacteria); 15 of 15 orthologous groups present.

- AccA, Acetyl-CoA carboxylase alpha subunit (COG0825; EC 6.4.1.2): GH266_RS11445 (WP_158194019.1, 317 aa)
  hydrogencarbonate + acetyl-CoA + ATP = malonyl-CoA + ADP + phosphate + H(+)
- AccB, Biotin carboxyl carrier protein (COG0511): GH266_RS03140 (WP_158192590.1, 150 aa)
- AccC, Biotin carboxylase (COG0439; EC 6.3.4.14): GH266_RS03145 (WP_158192591.1, 450 aa)
  N(6)-biotinyl-L-lysyl-[protein] + hydrogencarbonate + ATP = N(6)-carboxybiotinyl-L-lysyl-[protein] + ADP + phosphate + H(+)
- AccD, Acetyl-CoA carboxylase beta subunit (COG0777; EC 6.4.1.2): GH266_RS13645 (WP_158194313.1, 330 aa)
  hydrogencarbonate + acetyl-CoA + ATP = malonyl-CoA + ADP + phosphate + H(+)
- FabD, Malonyl CoA-acyl carrier protein transacylase (COG0331; EC 2.3.1.39): GH266_RS03050 (WP_158192575.1, 313 aa), GH266_RS20540 (WP_158195493.1, 787 aa)
  holo-[ACP] + malonyl-CoA = malonyl-[ACP] + CoA
- FabH, 3-oxoacyl-[acyl-carrier-protein] synthase III (COG0332; EC 2.3.1.41;EC 2.3.1.180): GH266_RS00535 (WP_209001596.1, 323 aa), GH266_RS22955 (WP_158195923.1, 336 aa), GH266_RS22960 (WP_158195924.1, 334 aa)
  a fatty acyl-[ACP] + malonyl-[ACP] + H(+) = a 3-oxoacyl-[ACP] + holo-[ACP] + CO2; malonyl-[ACP] + acetyl-CoA + H(+) = 3-oxobutanoyl-[ACP] + CO2 + CoA
- FabG, 3-oxoacyl-[acyl-carrier-protein] reductase (COG1028; EC 1.1.1.100): GH266_RS01045 (WP_158192239.1, 245 aa), GH266_RS01265 (WP_158192280.1, 237 aa), GH266_RS02400 (WP_158192471.1, 247 aa), GH266_RS03045 (WP_067215795.1, 245 aa), GH266_RS03245 (WP_158192610.1, 260 aa), GH266_RS04295 (WP_158192802.1, 258 aa), GH266_RS05675 (WP_158193029.1, 254 aa), GH266_RS06240 (WP_158193128.1, 259 aa), GH266_RS06400 (WP_158193157.1, 237 aa), GH266_RS06745 (WP_097173643.1, 233 aa), GH266_RS06980 (WP_158193250.1, 235 aa), GH266_RS07090 (WP_199270468.1, 270 aa), GH266_RS07095 (WP_158193269.1, 259 aa), GH266_RS07410 (WP_158193322.1, 262 aa), GH266_RS08315 (WP_158193472.1, 247 aa), GH266_RS08455 (WP_158193499.1, 249 aa), GH266_RS08830 (WP_158193568.1, 323 aa), GH266_RS10215 (WP_158193819.1, 263 aa), GH266_RS11410 (WP_158194013.1, 260 aa), GH266_RS12690 (WP_158194165.1, 259 aa), GH266_RS12910 (WP_158194185.1, 242 aa), GH266_RS13115 (WP_158194221.1, 235 aa), GH266_RS14395 (WP_158194442.1, 248 aa), GH266_RS14565 (WP_158194473.1, 229 aa), GH266_RS14705 (WP_158194498.1, 249 aa), GH266_RS15005 (WP_158194549.1, 270 aa), GH266_RS15485 (WP_158194630.1, 256 aa), GH266_RS15820 (WP_158194687.1, 245 aa), GH266_RS15865 (WP_158194695.1, 256 aa), GH266_RS15965 (WP_158194709.1, 254 aa), GH266_RS16055 (WP_158194724.1, 257 aa), GH266_RS16940 (WP_158194874.1, 254 aa), GH266_RS17355 (WP_158194944.1, 253 aa), GH266_RS17360 (WP_158194945.1, 244 aa), GH266_RS17380 (WP_158194949.1, 252 aa), GH266_RS19885 (WP_158195375.1, 255 aa), GH266_RS19910 (WP_158195380.1, 250 aa), GH266_RS19970 (WP_199270387.1, 252 aa), GH266_RS20325 (WP_158195454.1, 260 aa), GH266_RS20545 (WP_158195494.1, 6896 aa), GH266_RS21550 (WP_158195666.1, 255 aa), GH266_RS21600 (WP_158195676.1, 257 aa), GH266_RS22625 (WP_158195862.1, 4190 aa), GH266_RS22890 (WP_158195910.1, 257 aa), GH266_RS23050 (WP_158195940.1, 259 aa)
  a (3R)-hydroxyacyl-[ACP] + NADP(+) = a 3-oxoacyl-[ACP] + NADPH + H(+)
- FabA, 3-hydroxymyristoyl/3-hydroxydecanoyl-[acyl carrier protein] dehydratase (COG0764; EC 4.2.1.59): GH266_RS01725 (WP_158192355.1, 154 aa), GH266_RS13300 (WP_158194255.1, 186 aa)
  a (3R)-hydroxyacyl-[ACP] = a (2E)-enoyl-[ACP] + H2O
- FabI, Enoyl-[acyl-carrier-protein] reductase (COG0623; EC 1.3.1.9): GH266_RS13290 (WP_158194253.1, 278 aa), GH266_RS18745 (WP_158195178.1, 272 aa)
  a 2,3-saturated acyl-[ACP] + NAD(+) = a (2E)-enoyl-[ACP] + NADH + H(+)
- FabB, 3-oxoacyl-[acyl-carrier-protein] synthase (COG0304; EC 2.3.1.41): GH266_RS01105 (WP_158192251.1, 728 aa), GH266_RS03035 (WP_158196022.1, 421 aa), GH266_RS03180 (WP_199270431.1, 405 aa), GH266_RS13295 (WP_158194254.1, 405 aa), GH266_RS15725 (WP_158194670.1, 422 aa), GH266_RS20510 (WP_158195487.1, 406 aa)
  a fatty acyl-[ACP] + malonyl-[ACP] + H(+) = a 3-oxoacyl-[ACP] + holo-[ACP] + CO2
- PaaJ, Acetyl-CoA acetyltransferase (COG0183; EC 2.3.1.9): GH266_RS04190 (WP_158192782.1, 402 aa), GH266_RS06975 (WP_158193249.1, 392 aa), GH266_RS10875 (WP_158193926.1, 376 aa), GH266_RS12915 (WP_158194186.1, 393 aa), GH266_RS16475 (WP_158194798.1, 401 aa), GH266_RS17670 (WP_158194998.1, 388 aa), GH266_RS19260 (WP_158195275.1, 402 aa), GH266_RS20310 (WP_158195451.1, 374 aa), GH266_RS22595 (WP_158195856.1, 397 aa), GH266_RS23030 (WP_158195936.1, 389 aa)
  2 acetyl-CoA = acetoacetyl-CoA + CoA
- FadB, 3-hydroxyacyl-CoA dehydrogenase (COG1250; EC 1.1.1.35): GH266_RS09625 (WP_209001570.1, 699 aa), GH266_RS11750 (WP_158194069.1, 293 aa), GH266_RS19250 (WP_158195273.1, 739 aa)
  a (3S)-3-hydroxyacyl-CoA + NAD(+) = a 3-oxoacyl-CoA + NADH + H(+)
- CaiD, Enoyl-CoA hydratase/carnithine racemase (COG1024; EC 4.2.1.17;EC 4.2.1.149): GH266_RS00450 (WP_199270412.1, 353 aa), GH266_RS00655 (WP_158192171.1, 276 aa), GH266_RS04195 (WP_158192783.1, 463 aa), GH266_RS04200 (WP_158192784.1, 264 aa), GH266_RS04300 (WP_158192803.1, 253 aa), GH266_RS05365 (WP_158192981.1, 269 aa), GH266_RS07060 (WP_158193263.1, 268 aa), GH266_RS09625 (WP_209001570.1, 699 aa), GH266_RS15565 (WP_158194644.1, 257 aa), GH266_RS17585 (WP_158194983.1, 268 aa), GH266_RS18845 (WP_158195196.1, 247 aa), GH266_RS19250 (WP_158195273.1, 739 aa), GH266_RS19560 (WP_158195323.1, 263 aa), GH266_RS20300 (WP_158195449.1, 257 aa), GH266_RS20515 (WP_158195488.1, 257 aa), GH266_RS20545 (WP_158195494.1, 6896 aa), GH266_RS21610 (WP_158195677.1, 289 aa), GH266_RS22705 (WP_158195877.1, 289 aa), GH266_RS22950 (WP_280524814.1, 359 aa)
  (1) a 4-saturated-(3S)-3-hydroxyacyl-CoA = a (3E)-enoyl-CoA + H2O. (2) a (3S)-3-hydroxyacyl-CoA = a (2E)-enoyl-CoA + H2O; (R)-carnitinyl-CoA = crotonobetainyl-CoA + H2O
- CaiA, Acyl-CoA dehydrogenase (COG1960; EC 1.3.99.-): GH266_RS00445 (WP_158192144.1, 379 aa), GH266_RS03280 (WP_158192616.1, 378 aa), GH266_RS03525 (WP_158192664.1, 391 aa), GH266_RS07050 (WP_158193261.1, 401 aa), GH266_RS07055 (WP_158193262.1, 356 aa), GH266_RS08395 (WP_158193487.1, 393 aa), GH266_RS11165 (WP_158193971.1, 562 aa), GH266_RS12035 (WP_158194121.1, 423 aa), GH266_RS13705 (WP_158194323.1, 406 aa), GH266_RS14390 (WP_158194441.1, 406 aa), GH266_RS14935 (WP_158194539.1, 387 aa), GH266_RS16165 (WP_158194744.1, 390 aa), GH266_RS16465 (WP_158194797.1, 393 aa), GH266_RS17865 (WP_158195030.1, 384 aa), GH266_RS18840 (WP_158195195.1, 589 aa), GH266_RS19265 (WP_199270636.1, 374 aa), GH266_RS19270 (WP_158195276.1, 598 aa), GH266_RS19520 (WP_158195315.1, 412 aa), GH266_RS20295 (WP_244953726.1, 399 aa), GH266_RS21615 (WP_158195678.1, 399 aa), GH266_RS22975 (WP_158195927.1, 382 aa), GH266_RS23075 (WP_158195945.1, 383 aa)
- AcpP, Acyl carrier protein (COG0236): GH266_RS03040 (WP_120267673.1, 78 aa), GH266_RS03175 (WP_158192597.1, 90 aa), GH266_RS16470 (WP_158196257.1, 83 aa), GH266_RS17405 (WP_067220260.1, 95 aa), GH266_RS20505 (WP_158195486.1, 81 aa), GH266_RS20545 (WP_158195494.1, 6896 aa), GH266_RS20555 (WP_158195496.1, 6773 aa), GH266_RS22295 (WP_199270405.1, 2533 aa), GH266_RS22625 (WP_158195862.1, 4190 aa), GH266_RS22630 (WP_158195863.1, 2216 aa), GH266_RS22970 (WP_158195926.1, 90 aa)
